Fatty acid synthesis in Arthrobacter enclensis NIO 1008
Subsystem of EMBL GEMs Arthrobacter enclensis NIO 1008, a genome-scale metabolic model of Arthrobacter enclensis NIO 1008. It holds 3 reactions and 2 genes.
The model file names no subsystems; reactions are grouped by the subsystem or pathway that their identifiers have in BiGG, VMH, KEGG or MetaCyc, so a group may be only a fragment of its pathway.

1. B-ketoacyl synthetase (octadecanoate) (KAS13), EC 2.3.1.41
   Acetyl-CoA + 23 H+ + 8 Malonyl-CoA + 16 Nicotinamide adenine dinucleotide phosphate - reduced -> 8 CO2 + 9 Coenzyme A + 7 H2O + 16 Nicotinamide adenine dinucleotide phosphate + Octadecanoate (n-C18:0)  (cytosol)
   Genes: WP_058266769.1 and WP_058266905.1

2. B-ketoacyl synthetase (n-C18:1) (KAS17)
   Acetyl-CoA + 22 H+ + 8 Malonyl-CoA + 15 Nicotinamide adenine dinucleotide phosphate - reduced -> 8 CO2 + 9 Coenzyme A + 7 H2O + 15 Nicotinamide adenine dinucleotide phosphate + Octadecenoate (n-C18:1)  (cytosol)
   Genes: WP_058266769.1 and WP_058266905.1

3. B-ketoacyl synthetase (n-C16:1) (KAS7)
   Acetyl-CoA + 19 H+ + 7 Malonyl-CoA + 13 Nicotinamide adenine dinucleotide phosphate - reduced -> 7 CO2 + 8 Coenzyme A + 6 H2O + Hexadecenoate (n-C16:1) + 13 Nicotinamide adenine dinucleotide phosphate  (cytosol)
   Genes: WP_058266769.1 and WP_058266905.1

Genes: WP_058266769.1, WP_058266905.1